Valine Biosynthesis (SMP0395164, PW405528)

Organism: Vibrio fluvialis PG41
Category: Metabolite Pathway / Metabolic
Propagated by homology from SMP0000832

Summary
The pathway of valine biosynthesis starts with pyruvic acid interacting with a hydrogen ion through a acetolactate synthase / acetohydroxybutanoate synthase or a acetohydroxybutanoate synthase / acetolactate synthase resulting in the release of carbon dioxide and (S)-2-acetolactate. The latter compound then interacts with a hydrogen ion through an NADPH driven acetohydroxy acid isomeroreductase resulting in the release of a NADP and an (R) 2,3-dihydroxy-3-methylvalerate. The latter compound is then dehydrated by a dihydroxy acid dehydratase resulting in the release of water and isovaleric acid. Isovaleric acid interacts with an L-glutamic acid through a Valine Transaminase resulting in a oxoglutaric acid and an L-valine. L-valine is then transported into the periplasmic space through a L-valine efflux transporter.

Proteins
Transporter; Branched-chain-amino-acid aminotransferase; Acetyl-coenzyme A carboxylase carboxyl transferase subunit alpha; Phosphogluconate dehydratase; Pyruvate dehydrogenase

Genes in the diagram
L910_3383

Compounds and other labels in the diagram
(R)-2,3-Dihydroxy-isovalerate; (S)-2-Acetolactate; Carbon dioxide; Hydrogen Ion; Isovaleric acid; L-Glutamic acid; L-Valine; NADP; NADPH; Oxoglutaric acid; Protein; Pyruvic acid; Water

Reactions among these elements
1. 2 Pyruvic acid => (S)-2-Acetolactate + Carbon dioxide; catalysed by acetolactate synthase